ITIH4
Organism: Homo sapiens
Evidence: text mining, prediction, high-throughput screens or automatic expansion of pathway diagrams; not curated as such by hand
Identifier: Q14624
Protein name: Inter-alpha-trypsin inhibitor heavy chain H4

Text-mined or predicted regulation:
1. STAT1 (Signal transducer and activator of transcription 1-alpha/beta) regulates transcription of ITIH4 [PAZAR, DoRothEA confidence D; PMID 17558387]
2. Transcription factors without a cited paper, each regulates transcription of ITIH4: CEBPA, HNF4A [PAZAR, DoRothEA confidence D]

Intercellular roles and location: ecm, ecm regulator, extracellular, intracellular, secreted, secreted peptidase inhibitor